# Cell cycle organisation > cell cycle control > cyclin-dependent regulation > cyclin activities > cyclin (CYCL)

Organism: Arabidopsis thaliana
Source: MapMan bin assignment (PLAZA 5.0)

Genes assigned to this bin (1):
- RCY1 (arginine-rich cyclin 1)

Identifier: 13.1.1.1.8
Parent bin: Cell cycle organisation > cell cycle control > cyclin-dependent regulation > cyclin activities
